MapMan bin: Photosynthesis > photophosphorylation > cytochrome b6/f complex > assembly > CCB cytochrome b6 maturation system (system IV) > assembly factor (CCB1)
Species: Daucus carota
Database: MapMan bin assignment (PLAZA 5.0)
Identifier: 1.1.2.9.1.1
Parent bin: Photosynthesis > photophosphorylation > cytochrome b6/f complex > assembly > CCB cytochrome b6 maturation system (system IV)

Genes assigned to this bin (1):
- DCAR_014466
